Organism: Hordeum vulgare
Source: MapMan bin assignment (PLAZA 5.0)

Genes assigned to this bin (3):
- Horvu_MOREX_3H01G290300
- Horvu_MOREX_4H01G166800
- Horvu_MOREX_5H01G264900

MapMan bin: Protein translocation > endoplasmic reticulum > co-translational insertion system > Sec61 subcomplex > subunit beta
Identifier: 23.3.1.3.2
Parent bin: Protein translocation > endoplasmic reticulum > co-translational insertion system > Sec61 subcomplex
